Organism: Amborella trichopoda
Source: MapMan bin assignment (PLAZA 5.0)

Genes assigned to this bin (1):
- ATR0787G041

MapMan bin: Coenzyme metabolism > chlorophyll metabolism > chlorophyll catabolism > 7-hydroxymethyl chlorophyll(ide) a reductase (HCAR)
Identifier: 7.13.2.3
Parent bin: Coenzyme metabolism > chlorophyll metabolism > chlorophyll catabolism
